# lrig2
Organism: Danio rerio

Receptors in cell-cell communication lists:
egfra: listed by ConnectomeDB2025; inferred from the human pair; PMID 25353163
pdgfrb: listed by ConnectomeDB2025; inferred from the human pair; PMID 30015847